Receptor: Pag.B01G003967.1.v3.1
Organism: Populus alba x Populus glandulosa

Ligands in cell-cell communication lists:
Pag.A10G002426.1.v3.1: listed by PlantPhoneDB; from orthologs
Pag.A14G000881.3.v3.1: listed by PlantPhoneDB; from orthologs
Pag.A14G000881.5.v3.1: listed by PlantPhoneDB; from orthologs